A KEGG organism pathway
Organism: Spiroplasma eriocheiris (Prokaryotes > Bacteria > Mycoplasmatota > Spiroplasma)
Projected from a reference pathway through KEGG orthologs, so not all of it need apply to this organism.

[Reaction sequence 1 (genes listed for only part of it)]
(1) alpha-D-Glucose => alpha-D-Glucose 6-phosphate. ATP + alpha-D-Glucose <=> ADP + alpha-D-Glucose 6-phosphate (R01786, EC 2.7.1.2). Catalysed by glucokinase: glk (SERIO_v1c01090).
(2) alpha-D-Glucose 6-phosphate <=> D-Glucose 1-phosphate. D-Glucose 1-phosphate <=> alpha-D-Glucose 6-phosphate (R00959, EC 5.4.2.2). Catalysed by phosphoglucomutase: manB (SERIO_v1c10250).
(3) D-Glucose 1-phosphate <=> UDP-glucose. Reaction R00289. No gene is listed for this step.

[Further reactions]
* D-Fructose 6-phosphate <=> D-Mannose 6-phosphate. D-Mannose 6-phosphate <=> D-Fructose 6-phosphate (R00772, EC 5.3.1.8). Catalysed by mannose-6-phosphate isomerase: manA (SERIO_v1c00900).
* D-Glucosamine 6-phosphate => D-Fructose 6-phosphate. D-Glucosamine 6-phosphate + H2O <=> D-Fructose 6-phosphate + Ammonia (R00765, EC 3.5.99.6). Catalysed by glucosamine-6-phosphate deaminase: nagB (SERIO_v1c09910).
* Chitin => N-Acetyl-D-glucosamine. Chitin + H2O <=> N-Acetyl-D-glucosamine + Chitin (R01206, EC 3.2.1.14). Catalysed by chitinase: SERIO_v1c06320.
* N-Acetyl-D-mannosamine 6-phosphate <=> N-Acetyl-D-glucosamine 6-phosphate. N-Acetyl-D-glucosamine 6-phosphate <=> N-Acetyl-D-mannosamine 6-phosphate (R02087, EC 5.1.3.9). Catalysed by N-acylglucosamine-6-phosphate 2-epimerase: nanE (SERIO_v1c10820).
* N-Acetyl-D-glucosamine 6-phosphate => D-Glucosamine 6-phosphate. N-Acetyl-D-glucosamine 6-phosphate + H2O <=> D-Glucosamine 6-phosphate + Acetate (R02059, EC 3.5.1.25). Catalysed by N-acetylglucosamine-6-phosphate deacetylase: nagA (SERIO_v1c11710).
* N-Acetyl-D-glucosamine => N-Acetyl-D-glucosamine 6-phosphate. Protein N(pi)-phospho-L-histidine + N-Acetyl-D-glucosamine <=> Protein histidine + N-Acetyl-D-glucosamine 6-phosphate (R05199, EC 2.7.1.193). Catalysed by sugar PTS system EIIA component: crr (SERIO_v1c11170); N-acetylglucosamine PTS system EIICBA or EIICB component: nagE (SERIO_v1c12050).
* Chitin => Chitobiose. Chitin + H2O <=> Chitobiose + Chitin (R02334, EC 3.2.1.14). Catalysed by chitinase: SERIO_v1c06320.
* N-Acetylmuramic acid 6-phosphate <=> N-Acetyl-D-glucosamine 6-phosphate. (R)-Lactate + N-Acetyl-D-glucosamine 6-phosphate <=> N-Acetylmuramic acid 6-phosphate + H2O (R08555, EC 4.2.1.126). Catalysed by N-acetylmuramic acid 6-phosphate etherase: murQ (SERIO_v1c03760).
* N-Acetylmuramate => N-Acetylmuramic acid 6-phosphate. N-Acetylmuramate + Protein N(pi)-phospho-L-histidine <=> N-Acetylmuramic acid 6-phosphate + Protein histidine (R08559, EC 2.7.1.192). Catalysed by sugar PTS system EIIA component: crr; N-acetylmuramic acid PTS system EIICB component: murP (SERIO_v1c03750).
* alpha-D-Glucose 6-phosphate <=> beta-D-Fructose 6-phosphate (R02740, EC 5.3.1.9). Catalysed by glucose-6-phosphate isomerase: pgi (SERIO_v1c02660).
* alpha-D-Glucose 6-phosphate <=> D-Fructose 6-phosphate (R13199, EC 5.3.1.9). Catalysed by glucose-6-phosphate isomerase: pgi.
* D-Glucose => alpha-D-Glucose 6-phosphate. Protein N(pi)-phospho-L-histidine + D-Glucose <=> Protein histidine + alpha-D-Glucose 6-phosphate (R02738, EC 2.7.1.199). Catalysed by sugar PTS system EIIA component: crr; glucose PTS system EIICB or EIICBA component: ptsG (SERIO_v1c10120), gamP (SERIO_v1c10810); maltose/glucose PTS system EIICB component: malX (SERIO_v1c08940).

Name of this pathway: Amino sugar and nucleotide sugar metabolism - Spiroplasma eriocheiris
KEGG pathway seri00520
Class: Metabolism > Glycan biosynthesis and metabolism
